CTP biosynthesis via de novo pathway in Drosophila melanogaster

Class: Pyrimidine metabolism. Proteins placed by automatic annotation (unreviewed entries).

Sub-pathway: CTP from UDP
Step 2 of 2: CTP synthase (glutamine hydrolyzing) (EC 6.3.4.2). Genes: Ctps (CG45070, X2JCY2)
  UTP + L-glutamine + ATP + H2O = CTP + L-glutamate + ADP + phosphate + 2 H(+) [RHEA:26426]
